A KEGG organism pathway
Organism: Aggregatibacter sp. oral taxon 513 (Prokaryotes > Bacteria > other Gammaproteobacteria > Aggregatibacter)
Derived from the reference map by orthology, which does not show that the pathway is active here.

[Reaction sequence 1]
Step 1: L-Glutamate => L-Glutamyl-tRNA(Glu). tRNA(Glu) + L-Glutamate + ATP <=> L-Glutamyl-tRNA(Glu) + Diphosphate + AMP (R05578, EC 6.1.1.17). Catalysed by glutamyl-tRNA synthetase: gltX (J5A60_01810).
Step 2: L-Glutamyl-tRNA(Glu) => (S)-4-Amino-5-oxopentanoate. L-Glutamyl-tRNA(Glu) + NADPH + H+ <=> (S)-4-Amino-5-oxopentanoate + tRNA(Glu) + NADP+ (R04109, EC 1.2.1.70). Catalysed by glutamyl-tRNA reductase: J5A60_03460.
Step 3: (S)-4-Amino-5-oxopentanoate => 5-Aminolevulinate. 5-Aminolevulinate <=> (S)-4-Amino-5-oxopentanoate (R02272, EC 5.4.3.8). Catalysed by glutamate-1-semialdehyde 2,1-aminomutase: hemL (J5A60_05580).
Step 4: 5-Aminolevulinate => Porphobilinogen. 2 5-Aminolevulinate <=> Porphobilinogen + 2 H2O (R00036, EC 4.2.1.24). Catalysed by porphobilinogen synthase: hemB (J5A60_00315).
Step 5: Porphobilinogen => Hydroxymethylbilane. 4 Porphobilinogen + H2O <=> Hydroxymethylbilane + 4 Ammonia (R00084, EC 2.5.1.61). Catalysed by hydroxymethylbilane synthase: hemC (J5A60_07670).
Step 6: Hydroxymethylbilane => Uroporphyrinogen III. Hydroxymethylbilane <=> Uroporphyrinogen III + H2O (R03165, EC 4.2.1.75). Catalysed by uroporphyrinogen-III synthase: J5A60_07665.
Step 7: Uroporphyrinogen III => Coproporphyrinogen III. Uroporphyrinogen III <=> Coproporphyrinogen III + 4 CO2 (R03197, EC 4.1.1.37). Catalysed by uroporphyrinogen decarboxylase: hemE (J5A60_08365).
Step 8: Coproporphyrinogen III => Protoporphyrinogen IX. Coproporphyrinogen III + 2 S-Adenosyl-L-methionine <=> Protoporphyrinogen IX + 2 CO2 + 2 L-Methionine + 2 5'-Deoxyadenosine (R06895, EC 1.3.98.3). Catalysed by oxygen-independent coproporphyrinogen III oxidase: hemN (J5A60_01855).
Step 9: Protoporphyrinogen IX => Protoporphyrin. Protoporphyrinogen IX + 3 Quinone <=> Protoporphyrin + 3 Hydroquinone (R09489, EC 1.3.5.3). Catalysed by menaquinone-dependent protoporphyrinogen oxidase: hemG (J5A60_08060).
Step 10: Protoporphyrin => Heme. Protoporphyrin + Fe2+ <=> Heme + 2 H+ (R00310, EC 4.98.1.1). Catalysed by protoporphyrin/coproporphyrin ferrochelatase: hemH (J5A60_05870).

[Further reactions]
* Uroporphyrinogen III => Precorrin 2. 2 S-Adenosyl-L-methionine + Uroporphyrinogen III <=> 2 S-Adenosyl-L-homocysteine + Precorrin 2 (R03194, EC 2.1.1.107). Catalysed by uroporphyrin-III C-methyltransferase: J5A60_07660.
* Coproporphyrin III => Fe-coproporphyrin III. Fe-coproporphyrin III + 2 H+ <=> Coproporphyrin III + Fe2+ (R11329, EC 4.99.1.9). Catalysed by protoporphyrin/coproporphyrin ferrochelatase: hemH.
* Uroporphyrinogen I => Coproporphyrinogen I. Uroporphyrinogen I <=> Coproporphyrinogen I + 4 CO2 (R04972, EC 4.1.1.37). Catalysed by uroporphyrinogen decarboxylase: hemE.

Name of this pathway: Porphyrin metabolism - Aggregatibacter sp. oral taxon 513
KEGG pathway agj00860
Class: Metabolism > Metabolism of cofactors and vitamins

[Modules complete in this genome]
* Heme biosynthesis, plants and bacteria, glutamate => heme (M00121)
